# Photosynthesis > photophosphorylation > photosystem II > assembly > regulatory protein (Psb28)

Organism: Magnolia biondii
Source: MapMan bin assignment (PLAZA 5.0)

Genes assigned to this bin (1):
- MBI07_g08912_MAGBIO

Identifier: 1.1.1.3.9
Parent bin: Photosynthesis > photophosphorylation > photosystem II > assembly
